Glyoxylate and dicarboxylate metabolism in Komagataella pastoris
Subsystem of ecModel_batch_curated (Yeast-Species-GEMs, ec_Komagataella_pastoris_GEM), a genome-scale metabolic model of Komagataella pastoris. It holds 30 reactions and 19 genes.

1. citrate synthase, peroxisomal, EC 2.3.3.16
   acetyl-CoA + H2O + oxaloacetate → citrate + CoA + H+  (peroxisome)
   Genes: CIT2 [YCR005C]

2. formate dehydrogenase (No1)
   formate + NAD + 2.5322e-07 prot_C4R606 → CO2 + NADH  (cytoplasm)
   Genes: FDH1 [C4R606_KOMPG]

3. glutamine synthetase (No1)
   ammonium + ATP + L-glutamate + 5.2709e-06 prot_C4R8X6 → ADP + H+ + L-glutamine + phosphate  (cytoplasm)
   Genes: GLN1 [C4R8X6_KOMPG]

4. malate synthase (No1)
   acetyl-CoA [peroxisome] + glyoxylate [peroxisome] + H2O [peroxisome] + 1.7253e-06 prot_C4R741 [cytoplasm] → (S)-malate [peroxisome] + CoA [peroxisome] + H+ [peroxisome]
   Genes: MLS1 [C4R741_KOMPG]

5. pyruvate dehydrogenase (No1)
   CoA [mitochondrion] + NAD [mitochondrion] + pyruvate [mitochondrion] + 5.7156e-07 prot_C4R312 [cytoplasm] + 5.7156e-07 prot_C4QVY5 [cytoplasm] + 5.7156e-07 prot_C4QXW5 [cytoplasm] + 5.7156e-07 prot_C4QYX8 [cytoplasm] + 5.7156e-07 prot_C4R290 [cytoplasm] → acetyl-CoA [mitochondrion] + CO2 [mitochondrion] + NADH [mitochondrion]
   Genes: PDB1 [C4QYX8_KOMPG] and PDA1 [C4R290_KOMPG] and LPD1 [C4R312_KOMPG] and PDX1 [C4QXW5_KOMPG] and LAT1 [C4QVY5_KOMPG]

6. acetyl-CoA C-acetyltransferase, EC 2.3.1.9
   2 acetyl-CoA → acetoacetyl-CoA + CoA  (mitochondrion)
   Genes: C4QY22_KOMPG

7. acetyl-CoA C-acetyltransferase (reversible), EC 2.3.1.9
   acetoacetyl-CoA + CoA → 2 acetyl-CoA  (mitochondrion)
   Genes: C4QY22_KOMPG

8. citrate synthase, EC 2.3.3.1
   acetyl-CoA + H2O + oxaloacetate → citrate + CoA + H+  (mitochondrion)
   Genes: CIT1 [C4QW60_KOMPG]

9. citrate to cis-aconitate(3-), EC 4.2.1.3
   citrate → cis-aconitate + H2O  (mitochondrion)
   Genes: ACO1 [YLR304C]

10. cis-aconitate(3-) to isocitrate, EC 4.2.1.3
   cis-aconitate + H2O → isocitrate  (mitochondrion)
   Genes: ACO1 [YLR304C]

11. cis-aconitate(3-) to isocitrate (reversible), EC 4.2.1.3
   isocitrate → cis-aconitate + H2O  (mitochondrion)
   Genes: ACO1 [YLR304C]

12. citrate to cis-aconitate(3-) (reversible), EC 4.2.1.3
   cis-aconitate + H2O → citrate  (mitochondrion)
   Genes: ACO1 [YLR304C]

13. acetyl-CoA C-acetyltransferase, EC 2.3.1.9
   2 acetyl-CoA → acetoacetyl-CoA + CoA  (cytoplasm)
   Genes: C4QY22_KOMPG

14. acetyl-CoA C-acetyltransferase (reversible), EC 2.3.1.9
   acetoacetyl-CoA + CoA → 2 acetyl-CoA  (cytoplasm)
   Genes: C4QY22_KOMPG

15. malate synthase (No1)
   acetyl-CoA + glyoxylate + H2O + 1.7253e-06 prot_C4R741 → (S)-malate + CoA + H+  (cytoplasm)
   Genes: MLS1 [C4R741_KOMPG]

16. alanine glyoxylate aminotransferase, EC 2.6.1.44
   glyoxylate + L-alanine → L-glycine + pyruvate  (cytoplasm)
   Genes: AGX1 [C4R7U0_KOMPG]

17. glycine hydroxymethyltransferase (reversible), EC 2.1.2.1
   5,10-methylenetetrahydrofolate + H2O + L-glycine → L-serine + THF  (cytoplasm)
   Genes: SHM2 [YLR058C]

18. glycine hydroxymethyltransferase, EC 2.1.2.1
   L-serine + THF → 5,10-methylenetetrahydrofolate + H2O + L-glycine  (cytoplasm)
   Genes: SHM2 [YLR058C]

19. citrate to cis-aconitate(3-), cytoplasmic, EC 4.2.1.3
   citrate → cis-aconitate + H2O  (cytoplasm)
   Genes: ACO1 [YLR304C]

20. cis-aconitate(3-) to isocitrate, EC 4.2.1.3
   cis-aconitate + H2O → isocitrate  (cytoplasm)
   Genes: ACO1 [YLR304C]

21. isocitrate lyase, EC 4.1.3.1, 4.1.3.30
   isocitrate → glyoxylate + succinate  (cytoplasm)
   Genes: ICL1 [C4QY57_KOMPG]

22. cis-aconitate(3-) to isocitrate (reversible), EC 4.2.1.3
   isocitrate → cis-aconitate + H2O  (cytoplasm)
   Genes: ACO1 [YLR304C]

23. citrate to cis-aconitate(3-), cytoplasmic (reversible), EC 4.2.1.3
   cis-aconitate + H2O → citrate  (cytoplasm)
   Genes: ACO1 [YLR304C]

24. glycine hydroxymethyltransferase (No1)
   L-serine [mitochondrion] + THF [mitochondrion] + 4.3403e-07 prot_C4R7T9 [cytoplasm] → 5,10-methylenetetrahydrofolate [mitochondrion] + H2O [mitochondrion] + L-glycine [mitochondrion]
   Genes: SHM1 [C4R7T9_KOMPG]

25. glycine hydroxymethyltransferase (reversible) (No1)
   5,10-methylenetetrahydrofolate [mitochondrion] + H2O [mitochondrion] + L-glycine [mitochondrion] + 4.3403e-07 prot_C4R7T9 [cytoplasm] → L-serine [mitochondrion] + THF [mitochondrion]
   Genes: SHM1 [C4R7T9_KOMPG]

26. glycine-cleavage complex (lipoamide) (No1)
   dihydrolipoamide [mitochondrion] + NAD [mitochondrion] + 3.0899e-07 prot_C4QV80 [cytoplasm] + 3.0899e-07 prot_C4QZL6 [cytoplasm] + 3.0899e-07 prot_C4R312 [cytoplasm] → H+ [mitochondrion] + lipoamide [mitochondrion] + NADH [mitochondrion]
   Genes: KGD2 [C4QV80_KOMPG] and LPD1 [C4R312_KOMPG] and KGD1 [C4QZL6_KOMPG]

27. oxoglutarate dehydrogenase (lipoamide) (No1)
   2-oxoglutarate [mitochondrion] + H+ [mitochondrion] + lipoamide [mitochondrion] + 4.2801e-07 prot_C4QV80 [cytoplasm] + 4.2801e-07 prot_C4QZL6 [cytoplasm] + 4.2801e-07 prot_C4R312 [cytoplasm] → CO2 [mitochondrion] + S(8)-succinyldihydrolipoamide [mitochondrion]
   Genes: KGD2 [C4QV80_KOMPG] and LPD1 [C4R312_KOMPG] and KGD1 [C4QZL6_KOMPG]

28. oxoglutarate dehydrogenase (dihydrolipoamide S-succinyltransferase) (No1)
   CoA [mitochondrion] + S(8)-succinyldihydrolipoamide [mitochondrion] + 3.0899e-07 prot_C4QV80 [cytoplasm] + 3.0899e-07 prot_C4QZL6 [cytoplasm] + 3.0899e-07 prot_C4R312 [cytoplasm] → dihydrolipoamide [mitochondrion] + succinyl-CoA [mitochondrion]
   Genes: KGD2 [C4QV80_KOMPG] and LPD1 [C4R312_KOMPG] and KGD1 [C4QZL6_KOMPG]

29. malate dehydrogenase (No1)
   (S)-malate [mitochondrion] + NAD [mitochondrion] + 2.4345e-07 prot_C4R024 [cytoplasm] → H+ [mitochondrion] + NADH [mitochondrion] + oxaloacetate [mitochondrion]
   Genes: MDH1 [C4R024_KOMPG]

30. malate dehydrogenase (reversible) (No1)
   H+ [mitochondrion] + NADH [mitochondrion] + oxaloacetate [mitochondrion] + 2.2844e-09 prot_C4R024 [cytoplasm] → (S)-malate [mitochondrion] + NAD [mitochondrion]
   Genes: MDH1 [C4R024_KOMPG]